L-serine biosynthesis in Pseudomonas eucalypticola

Class: Amino-acid biosynthesis. Proteins placed by automatic annotation (unreviewed entries).

Sub-pathway: L-serine from 3-phospho-D-glycerate
Step 1 of 3: phosphoglycerate dehydrogenase (EC 1.1.1.95); 2-oxoglutarate reductase (EC 1.1.1.399). Genes: serA (HWQ56_27615, A0A7D5HSC5)
  (2R)-3-phosphoglycerate + NAD(+) = 3-phosphooxypyruvate + NADH + H(+) [RHEA:12641]
  (R)-2-hydroxyglutarate + NAD(+) = 2-oxoglutarate + NADH + H(+) [RHEA:49612]
Step 2 of 3: phosphoserine transaminase (EC 2.6.1.52). Genes: serC (HWQ56_21420, A0A7D5DAT9)
  O-phospho-L-serine + 2-oxoglutarate = 3-phosphooxypyruvate + L-glutamate [RHEA:14329]
  4-(phosphooxy)-L-threonine + 2-oxoglutarate = (R)-3-hydroxy-2-oxo-4-phosphooxybutanoate + L-glutamate [RHEA:16573]
Step 3 of 3: phosphoserine phosphatase (EC 3.1.3.3). Genes: serB (HWQ56_02685, A0A7D5HDK2)
  O-phospho-D-serine + H2O = D-serine + phosphate [RHEA:24873]
  O-phospho-L-serine + H2O = L-serine + phosphate [RHEA:21208]
